EMBL GEMs Gracilimonas tropica DSM 19535: Fatty acid activation
Organism: Gracilimonas tropica DSM 19535
3 reactions and 3 genes.
The model file names no subsystems; reactions are grouped by the subsystem or pathway that their identifiers have in BiGG, VMH, KEGG or MetaCyc, so a group may be only a fragment of its pathway.

1. Fatty acid  CoA ligase  hexadecanoate, EC 6.2.1.3
   ATP + CoA + Hexadecanoate (n-C16:0) → AMP + Palmitoyl-CoA (n-C16:0CoA) + Diphosphate  (cytosol)
   Genes: WP_020402028.1 or WP_020404127.1 or WP_020404130.1

2. Fatty acid  CoA ligase  hexadecenoate
   ATP + CoA + Hexadecenoate (n-C16:1) → AMP + Hexadecenoyl-CoA (n-C16:1CoA) + Diphosphate  (cytosol)
   Genes: WP_020404127.1

3. Fatty acid  CoA ligase  octadecenoate
   ATP + CoA + Octadecenoate (n-C18:1) → AMP + Octadecenoyl-CoA (n-C18:1CoA) + Diphosphate  (cytosol)
   Genes: WP_020404127.1

Genes: WP_020402028.1, WP_020404127.1, WP_020404130.1